Pathway: Styrene degradation - Desulfovibrio fairfieldensis
KEGG pathway dfi00643
Organism: Desulfovibrio fairfieldensis (Prokaryotes > Bacteria > Thermodesulfobacteriota > Desulfovibrio)
Derived from the reference map by orthology, which does not show that the pathway is active here.
Class: Metabolism > Xenobiotics biodegradation and metabolism

Reactions
- Acrylamide => Acrylic acid. Acrylic acid + Ammonia <=> Acrylamide + H2O (R05551, EC 3.5.1.4). Catalysed by amidase: AXF13_12155.
- 2-Phenylacetamide => Phenylacetic acid. 2-Phenylacetamide + H2O <=> Phenylacetic acid + Ammonia (R02540, EC 3.5.1.4). Catalysed by amidase: AXF13_12155.
